Pathway: Integrin signaling - Poeciliopsis prolifica (blackstripe livebearer)
KEGG pathway pprl04518
Organism: Poeciliopsis prolifica (blackstripe livebearer) (Eukaryotes > Animals > Fishes > other Teleostei)
The steps and any description are KEGG's general ones. This genome's genes are matched to them by orthology.

[Interactions and regulation (reference wiring, genes placed by orthology)]
  lamc3 group (lamc3, lama1, lama2, lama4, lamb2l, lamb2, lamc1, lamc2, 129365130 [LAMB4], 129353830 [LAMB3], 129351766 [LAMC2]) activates the complex of itgb1a + itga3b/129374027 [ITGA3].
  vcam1b activates the complex of itga9 + itgb1a.
  fn1a activates the complex of itgb1a + itga5/129358144 [ITGA5].
  fn1a activates the complex of 129361461 [ITGAV]/129379190 [ITGAV] + itgb1a.
  col1a1a group (col1a1a, col1a1b, col1a2, col2a1b, col2a1a, col4a6, col4a5, col4a3, col4a4, col4a2, col4a1, col6a2, col6a1, col9a1b, col9a3, col9a2, 129361702 [COL4A], 129361771 [COL4A], 129353517 [COL6A], 129357071 [COL6A], 129361078 [COL6A], 129374375 [COL6A], 129374376 [COL6A], 129380010 [COL6A], 129376260 [COL9A]) activates the complex of itgb1a + itga1.
  lamc3 group activates the complex of itgb1a + itga1.
  col1a1a group activates the complex of itga2.2 + itgb1a.
  lamc3 group activates the complex of itga2.2 + itgb1a.
  chad activates the complex of itga2.2 + itgb1a.
  reln activates the complex of itgb1a + itga3b/129374027 [ITGA3].
  thbs2a group (thbs2a, thbs4a, thbs4b, comp, thbs1b, 129368209 [THBS2S], 129380029 [THBS2S], 129365360 [THBS1]) activates the complex of itgb1a + itga3b/129374027 [ITGA3].
  lamc3 group activates the complex of itgb1a + itga6a/129361680 [ITGA6]/129361682 [ITGA6].
  tncb group (tncb, tnr, tnn, tnxba, tnca, 129375905 [TN]) activates the complex of itga9 + itgb1a.
  vcam1b activates the complex of itgb1a + itga4.
  129366898 [C3]/129366899 [C3] activates the complex of 129377665 [ITGAM]/129377666 [ITGAM]/129377673 [ITGAM] + itgb2.
  fgg group (fgg, 129351354 [FGA], 129376568 [FGA], 129351355 [FGB], 129376569 [FGB]) activates the complex of 129377665 [ITGAM]/129377666 [ITGAM]/129377673 [ITGAM] + itgb2.
  fn1a activates the complex of itga8 + itgb1a.
  vtna/vtnb activates the complex of itga8 + itgb1a.
  tncb group activates the complex of itga8 + itgb1a.
  fbn1 activates the complex of itgb1a + itga5/129358144 [ITGA5].
  thbs2a group activates the complex of itgb1a + itga5/129358144 [ITGA5].
  vtna/vtnb activates the complex of 129361461 [ITGAV]/129379190 [ITGAV] + itgb1a.
  vtna/vtnb activates the complex of 129361461 [ITGAV]/129379190 [ITGAV] + itgb3b/itgb3a.
  fn1a activates the complex of 129361461 [ITGAV]/129379190 [ITGAV] + itgb3b/itgb3a.
  vwf activates the complex of 129361461 [ITGAV]/129379190 [ITGAV] + itgb3b/itgb3a.
  col1a1a group activates the complex of itga10 + itgb1a.
  col1a1a group activates the complex of itga11a/129367265 [ITGA11] + itgb1a.
  lamc3 group activates the complex of itgb1a + itga7.
  lamc3 group activates the complex of itga6a/129361680 [ITGA6]/129361682 [ITGA6] + itgb4.
  fn1a activates itga4.
  fn1a activates the complex of itgb1a + itga4.
  thbs2a group activates the complex of itgb1a + itga4.
  vcam1b activates itga4.
  129366898 [C3]/129366899 [C3] activates itgb2.
  fgg group activates itgb2.
  vcam1b activates itgb2.
  fgg group activates itgb2.
  The complex of npnta + frem2b group (frem2b, frem2a, frem1a, frem1b) + fras1 activates the complex of itga8 + itgb1a.
  fn1a activates the complex of itga2b + itgb3b/itgb3a.
  vwf activates the complex of itga2b + itgb3b/itgb3a.
  thbs2a group activates the complex of itga2b + itgb3b/itgb3a.
  fgg group activates the complex of itga2b + itgb3b/itgb3a.
  thbs2a group activates the complex of 129361461 [ITGAV]/129379190 [ITGAV] + itgb3b/itgb3a.
  vtna/vtnb activates the complex of 129361461 [ITGAV]/129379190 [ITGAV] + itgb5.
  fgg group activates the complex of 129361461 [ITGAV]/129379190 [ITGAV] + itgb3b/itgb3a.
  tgfb1a activates the complex of 129361461 [ITGAV]/129379190 [ITGAV] + itgb5.
  fn1a activates itgb2.
  vtna/vtnb activates the complex of itga2b + itgb3b/itgb3a.
  fn1a activates the complex of itgb6 + 129361461 [ITGAV]/129379190 [ITGAV].
  tncb group activates the complex of itgb6 + 129361461 [ITGAV]/129379190 [ITGAV].
  fn1a activates the complex of itgb8 + 129361461 [ITGAV]/129379190 [ITGAV].
  tgfb1a activates the complex of itgb6 + 129361461 [ITGAV]/129379190 [ITGAV].
  tgfb1a activates the complex of itgb8 + 129361461 [ITGAV]/129379190 [ITGAV].
  chad group (lamc3, chad, col1a1a, col1a1b, col1a2, col2a1b, col2a1a, col4a6, col4a5, col4a3, col4a4, col4a2, col4a1, col6a2, col6a1, col9a1b, col9a3, col9a2, thbs2a, thbs4a, thbs4b, comp, frem2b, frem2a, frem1a, frem1b, fbn1, fgg, fn1a, npnta, lama1, lama2, tncb, tnr, tnn, tnxba, tnca, lama4, lamb2l, lamb2, lamc1, lamc2, reln, tgfb1a, thbs1b, vcam1b, vtna, vtnb, vwf, fras1, 129361702 [COL4A], 129361771 [COL4A], 129353517 [COL6A], 129357071 [COL6A], 129361078 [COL6A], 129374375 [COL6A], 129374376 [COL6A], 129380010 [COL6A], 129376260 [COL9A], 129368209 [THBS2S], 129380029 [THBS2S], 129351354 [FGA], 129376568 [FGA], 129351355 [FGB], 129376569 [FGB], 129365130 [LAMB4], 129375905 [TN], 129353830 [LAMB3], 129351766 [LAMC2], 129365360 [THBS1], 129366898 [C3], 129366899 [C3], 129354601 [CDH1], 129354612 [CDH1], 129356873 [CDH1], 129356875 [CDH1], si:dkey-30c15.12, 129374102 [CDH1]) activates the complex of itgb1a group (itgb1a, itgb2, itgb3b, itgb3a, itgb4, itgb5, itgb6, itgb8) + itga11a group (itga11a, itga6a, itga1, itga2.2, itga2b, itga3b, itga4, itga5, itga7, itga9, zmp:0000001082, itga10, itga8, 129367265 [ITGA11], 129361680 [ITGA6], 129361682 [ITGA6], 129374027 [ITGA3], 129358144 [ITGA5], 129377665 [ITGAM], 129377666 [ITGAM], 129377673 [ITGAM], 129361461 [ITGAV], 129379190 [ITGAV]).
  The complex of itgb1a group + itga11a group activates flna/flnba, tln2b/tln2a/tln1, 129360050 [VCL]/129368132 [VCL], pxna/129373018 [PXN], actn1/129358778 [ACTN1_4], fermt2/fermt1/fermt3b, the complex of parvb/parvg/parvaa + ilk/129369828 [ILK], ptk2aa/129367622 [PTK2] and src/129372681 [SRC].
  pxna/129373018 [PXN] activates actb2/actb1/129365913 [ACTB_G1].
  129360050 [VCL]/129368132 [VCL] activates actb2/actb1/129365913 [ACTB_G1].
  tln2b/tln2a/tln1 activates actb2/actb1/129365913 [ACTB_G1].
  flna/flnba activates actb2/actb1/129365913 [ACTB_G1].
  The complex of parvb/parvg/parvaa + ilk/129369828 [ILK] activates actb2/actb1/129365913 [ACTB_G1] and 129360328 [ARHGEF6].
  129360328 [ARHGEF6] activates rac2 group (rac2, rac3b, 129352237 [RAC1], 129352260 [RAC1], 129352261 [RAC1], 129363316 [RAC1]) and cdc42 group (cdc42, cdc42l, 129370275 [CDC42], 129375835 [CDC42]).
  cdc42 group indirectly activates actb2/actb1/129365913 [ACTB_G1].
  rac2 group indirectly activates actb2/actb1/129365913 [ACTB_G1].
  actn1/129358778 [ACTN1_4] activates actb2/actb1/129365913 [ACTB_G1].
  src/129372681 [SRC] activates pik3r2 group (pik3r2, pik3r1, pik3cb, pik3cd, 129362038 [PIK3R1_2_3], 129365858 [PIK3R1_2_3], 129377123 [PIK3R1_2_3], 129379152 [PIK3R1_2_3], 129352377 [PIK3CA_B_D], 129356935 [PIK3CA_B_D], 129362051 [PIK3CA_B_D], 129378132 [PIK3CA_B_D]).
  pik3r2 group indirectly activates akt2/akt3a/akt1.
  akt2/akt3a/akt1 activates mtor by phosphorylation.
  ptk2aa/129367622 [PTK2] activates pik3r2 group.
  ilk/129369828 [ILK] inhibits gsk3ba by phosphorylation.
  ilk/129369828 [ILK] activates akt2/akt3a/akt1 by phosphorylation.
  gsk3ba inhibits ctnnb1/129378544 [CTNNB1] by phosphorylation.
  ctnnb1/129378544 [CTNNB1] indirectly activates ccnd1/ccnd3/129360033 [CCND2].
  vegfd group (vegfd, vegfc, hgfb, igf1, igf3, pdgfab, pdgfba, pgfb, pgfa, pdgfd, vegfba, vegfab, 129360254 [EGF], 129360259 [EGF], 129375657 [HGF], 129367366 [PDGFA], 129360778 [PDGFC_D], 129360781 [PDGFC_D]) activates egfra group (egfra, erbb2, flt1, flt4, igf1ra, kdr, met, pdgfra, pdgfrb, 129354379 [EGFR], 129360552 [FLT1], 129360563 [FLT1], 129364100 [IGF1R], 129370750 [PDGFRB]).

[Genes]
  129352377: phosphatidylinositol-4,5-bisphosphate 3-kinase catalytic subunit alpha/beta/delta [K00922; EC 2.7.1.153]
  129356935: phosphatidylinositol-4,5-bisphosphate 3-kinase catalytic subunit alpha/beta/delta [K00922; EC 2.7.1.153]
  pik3cb (129359132): phosphatidylinositol 4,5-bisphosphate 3-kinase catalytic subunit beta isoform [K00922; EC 2.7.1.153]
  129362051: phosphatidylinositol-4,5-bisphosphate 3-kinase catalytic subunit alpha/beta/delta [K00922; EC 2.7.1.153]
  pik3cd (129372285): phosphatidylinositol 4,5-bisphosphate 3-kinase catalytic subunit delta isoform isoform X1 [K00922; EC 2.7.1.153]
  129378132: phosphatidylinositol-4,5-bisphosphate 3-kinase catalytic subunit alpha/beta/delta [K00922; EC 2.7.1.153]
  ctnnb1 (129367689): catenin beta 1 [K02105]
  129378544: catenin beta 1 [K02105]
  pik3r2 (129361695): phosphatidylinositol 3-kinase regulatory subunit beta [K02649]
  129362038: phosphoinositide-3-kinase regulatory subunit alpha/beta/delta [K02649]
  129365858: phosphoinositide-3-kinase regulatory subunit alpha/beta/delta [K02649]
  pik3r1 (129374116): phosphatidylinositol 3-kinase regulatory subunit alpha isoform X1 [K02649]
  129377123: phosphoinositide-3-kinase regulatory subunit alpha/beta/delta [K02649]
  129379152: phosphoinositide-3-kinase regulatory subunit alpha/beta/delta [K02649]
  gsk3ba (129360974): glycogen synthase kinase-3 beta isoform X1 [K03083; EC 2.7.11.26]
  vwf (129364262): von Willebrand factor [K03900]
  129351354: LOW QUALITY PROTEIN: fibrinogen alpha chain-like [K03903]
  129376568: fibrinogen alpha chain-like [K03903]
  129351355: fibrinogen beta chain-like [K03904]
  129376569: LOW QUALITY PROTEIN: fibrinogen beta chain-like [K03904]
  fgg (129376963): fibrinogen gamma chain [K03905]
  129366898: complement C3-like [K03990]
  129366899: complement C3-like [K03990]
  129360254: pro-epidermal growth factor-like [K04357]
  129360259: pro-epidermal growth factor-like [K04357]
  pdgfab (129363603): platelet-derived growth factor alpha polypeptide b [K04359]
  129367366: platelet-derived growth factor subunit A-like [K04359]
  129354379: LOW QUALITY PROTEIN: melanoma receptor tyrosine-protein kinase-like [K04361; EC 2.7.10.1]
  egfra (129362259): epidermal growth factor receptor [K04361; EC 2.7.10.1]
  pdgfra (129369979): platelet-derived growth factor receptor alpha [K04363; EC 2.7.10.1]
  129352237: ras-related C3 botulinum toxin substrate 1-like isoform X1 [K04392]
  129352260: ras-related C3 botulinum toxin substrate 1-like isoform X1 [K04392]
  129352261: ras-related C3 botulinum toxin substrate 1-like [K04392]
  129363316: ras-related C3 botulinum toxin substrate 1 [K04392]
  cdc42 (129354504): cell division control protein 42 homolog isoform X1 [K04393]
  129370275: cell division control protein 42 homolog isoform X1 [K04393]
  cdc42l (129371417): cell division cycle 42, like [K04393]
  129375835: cell division control protein 42 homolog [K04393]
  flna (129371643): filamin-A isoform X1 [K04437]
  akt2 (129359095): RAC-beta serine/threonine-protein kinase [K04456; EC 2.7.11.1]
  akt3a (129359791): RAC-gamma serine/threonine-protein kinase isoform X1 [K04456; EC 2.7.11.1]
  akt1 (129365197): RAC-alpha serine/threonine-protein kinase [K04456; EC 2.7.11.1]
  ccnd1 (129353217): G1/S-specific cyclin-D1 [K04503]
  thbs2a (129359590): thrombospondin-2 isoform X1 [K04659]
  129368209: thrombospondin-2-like isoform X1 [K04659]
  thbs4a (129371996): thrombospondin-4a isoform X1 [K04659]
  thbs4b (129374137): thrombospondin-4-B isoform X1 [K04659]
  comp (129375813): cartilage oligomeric matrix protein [K04659]
  129380029: LOW QUALITY PROTEIN: thrombospondin-3a-like [K04659]
  erbb2 (129377813): LOW QUALITY PROTEIN: receptor tyrosine-protein kinase erbB-2 [K05083; EC 2.7.10.1]
  igf1ra (129361114): insulin-like growth factor 1a receptor isoform X1 [K05087; EC 2.7.10.1]
  129364100: insulin-like growth factor 1 receptor [K05087; EC 2.7.10.1]
  pdgfrb (129362573): platelet-derived growth factor receptor beta [K05089; EC 2.7.10.1]
  129370750: platelet-derived growth factor receptor beta-like [K05089; EC 2.7.10.1]
  129360552: vascular endothelial growth factor receptor kdr-like isoform X1 [K05096; EC 2.7.10.1]
  129360563: LOW QUALITY PROTEIN: vascular endothelial growth factor receptor kdr-like [K05096; EC 2.7.10.1]
  flt1 (129364817): LOW QUALITY PROTEIN: vascular endothelial growth factor receptor 1 [K05096; EC 2.7.10.1]
  flt4 (129362873): vascular endothelial growth factor receptor 3 [K05097; EC 2.7.10.1]
  kdr (129375414): vascular endothelial growth factor receptor 2 isoform X1 [K05098; EC 2.7.10.1]
  met (129353366): hepatocyte growth factor receptor isoform X1 [K05099; EC 2.7.10.1]
  vegfba (129362754): vascular endothelial growth factor A [K05448]
  vegfab (129369036): vascular endothelial growth factor Ab isoform X1 [K05448]
  vegfd (129369592): vascular endothelial growth factor D [K05449]
  vegfc (129378645): vascular endothelial growth factor C [K05449]
  pdgfd (129359460): platelet-derived growth factor D isoform X1 [K05450]
  129360778: platelet-derived growth factor C-like [K05450]
  129360781: platelet-derived growth factor C-like [K05450]
  igf1 (129351491): insulin-like growth factor 1 [K05459]
  igf3 (129371864): insulin-like growth factor 1 [K05459]
  hgfb (129359042): hepatocyte growth factor [K05460]
  129375657: hepatocyte growth factor-like isoform X1 [K05460]
  lamc1 (129352670): laminin, gamma 1 [K05635]
  lama1 (129356768): LOW QUALITY PROTEIN: laminin subunit alpha-1 [K05637]
  lama2 (129375224): laminin subunit alpha-2 [K05637]
  129354601: LOW QUALITY PROTEIN: cadherin-1-like [K05689]
  129354612: LOW QUALITY PROTEIN: cadherin-1-like [K05689]
  129356873: LOW QUALITY PROTEIN: B-cadherin-like [K05689]
  129356875: LOW QUALITY PROTEIN: B-cadherin-like [K05689]
  si:dkey-30c15.12 (129360640): B-cadherin [K05689]
  129374102: cadherin-1-like [K05689]
  actb2 (129363186): actin, cytoplasmic 2 isoform X1 [K05692]
  129365913: actin, cytoplasmic 1-like [K05692]
  actb1 (129376935): actin, cytoplasmic 1 isoform X1 [K05692]
  129358778: alpha-actinin-4-like isoform X1 [K05699]
  actn1 (129365100): alpha-actinin-1 isoform X1 [K05699]
  129360050: LOW QUALITY PROTEIN: vinculin-like [K05700]
  129368132: vinculin [K05700]
  129372681: proto-oncogene tyrosine-protein kinase Src isoform X1 [K05704; EC 2.7.10.2]
  src (129377072): proto-oncogene tyrosine-protein kinase Src isoform X1 [K05704; EC 2.7.10.2]
  fn1a (129374395): fibronectin 1a [K05717]
  zmp:0000001082 (129367123): integrin alpha-D isoform X1 [K05718]
  itgb1a (129364753): integrin beta-1a isoform X1 [K05719]
  129367622: focal adhesion kinase 1-like isoform X1 [K05725; EC 2.7.10.2]
  ptk2aa (129375129): protein tyrosine kinase 2aa isoform X1 [K05725; EC 2.7.10.2]
  129360328: rho guanine nucleotide exchange factor 6-like isoform X1 [K05729]
  pxna (129358359): paxillin [K05760]
  129373018: paxillin [K05760]
  col1a1a (129354930): collagen, type I, alpha 1a [K06236]
  col1a1b (129367965): collagen, type I, alpha 1b [K06236]
  col1a2 (129378566): collagen alpha-2(I) chain [K06236]
  col4a6 (129352336): collagen alpha-6(IV) chain isoform X1 [K06237]
  col4a5 (129352337): collagen alpha-5(IV) chain [K06237]
  col4a3 (129358831): collagen alpha-1(I) chain [K06237]
  col4a4 (129358832): collagen alpha-4(IV) chain [K06237]
  col4a2 (129360940): collagen alpha-2(IV) chain isoform X1 [K06237]
  col4a1 (129360941): collagen alpha-1(IV) chain [K06237]
  129361702: collagen alpha-4(IV) chain-like [K06237]
  129361771: collagen alpha-5(IV) chain-like [K06237]
  129353517: LOW QUALITY PROTEIN: collagen alpha-6(VI) chain-like [K06238]
  129357071: LOW QUALITY PROTEIN: collagen alpha-3(VI) chain-like [K06238]
  129361078: collagen alpha-2(VI) chain-like isoform X1 [K06238]
  col6a2 (129361764): collagen alpha-2(VI) chain isoform X1 [K06238]
  col6a1 (129362290): collagen alpha-1(VI) chain [K06238]
  129374375: LOW QUALITY PROTEIN: collagen alpha-3(VI) chain-like [K06238]
  129374376: collagen alpha-3(VI) chain-like [K06238]
  129380010: LOW QUALITY PROTEIN: collagen alpha-6(VI) chain-like [K06238]
  lama4 (129369215): laminin, alpha 4 [K06241]
  lamb2l (129371623): laminin, beta 2 [K06243]
  lamb2 (129371624): laminin, beta 2 [K06243]
  129353830: laminin, beta 3 [K06244]
  129365130: laminin, beta 4 [K06245]
  129351766: laminin, gamma 2 [K06246]
  lamc2 (129352682): laminin, gamma 2 [K06246]
  lamc3 (129374304): laminin, gamma 3 [K06247]
  chad (129368112): chondroadherin [K06248]
  reln (129378890): reelin [K06249; EC 3.4.21.-]
  vtna (129359288): vitronectin a isoform X1 [K06251]
  vtnb (129373454): vitronectin b [K06251]
  tncb (129351576): tenascin [K06252]
  tnr (129361656): tenascin [K06252]
  tnn (129362218): tenascin [K06252]
  tnxba (129371078): tenascin [K06252]
  tnca (129374118): tenascin [K06252]
  129375905: tenascin [K06252]
  tln2b (129359083): talin-2 isoform X1 [K06271]
  tln2a (129364066): talin-2a [K06271]
  tln1 (129379751): talin-1 [K06271]
  ilk (129368505): integrin-linked protein kinase [K06272; EC 2.7.11.1]
  129369828: integrin-linked protein kinase [K06272; EC 2.7.11.1]
  parvb (129358962): beta-parvin isoform X1 [K06275]
  parvg (129358982): gamma-parvin [K06275]
  parvaa (129362857): parvin, alpha a [K06275]
  129377665: LOW QUALITY PROTEIN: integrin alpha-D-like [K06461]
  129377666: integrin alpha-M-like [K06461]
  129377673: integrin alpha-X-like [K06461]
  itgb2 (129353161): integrin beta-2 [K06464]
  itga2b (129373717): integrin alpha-IIb [K06476]
  itga1 (129374288): integrin alpha-1 [K06480]
  itga2.2 (129365944): integrin alpha-2 [K06481]
  itga3b (129352307): integrin alpha-3b [K06482]
  129374027: integrin alpha-3-like isoform X1 [K06482]
  itga4 (129361463): LOW QUALITY PROTEIN: integrin alpha-4 [K06483]
  129358144: integrin alpha-5-like [K06484]
  itga5 (129376978): integrin alpha-5 [K06484]
  itga6a (129361429): integrin alpha-6 isoform X1 [K06485]
  129361680: integrin alpha-6-like isoform X1 [K06485]
  129361682: integrin alpha-6-like [K06485]
  129361461: LOW QUALITY PROTEIN: integrin alpha-V-like [K06487]
  129379190: LOW QUALITY PROTEIN: integrin alpha-V-like [K06487]
  itgb3b (129367959): integrin beta-3b [K06493]
  itgb3a (129373840): integrin beta-3a [K06493]
  itgb4 (129377476): integrin beta-4 isoform X1 [K06525]
  vcam1b (129368769): vascular cell adhesion protein 1b isoform X1 [K06527]
  itga7 (129358146): integrin alpha-7 isoform X1 [K06583]
  itga8 (129371543): integrin alpha-8 [K06584]
  itga9 (129359732): integrin alpha-9 [K06585]
  itga10 (129371209): integrin alpha-10 [K06586]
  129367265: integrin alpha-11-like [K06587]
  itga11a (129369588): integrin alpha-11a [K06587]
  itgb5 (129379225): integrin beta-5 [K06588]
  itgb6 (129369547): integrin beta-6 [K06589]
  itgb8 (129378584): integrin beta-8 [K06591]
  npnta (129367100): nephronectin [K06824]
  fbn1 (129369448): fibrillin-1 isoform X1 [K06825]
  mtor (129354790): serine/threonine-protein kinase mTOR isoform X1 [K07203; EC 2.7.11.1]
  rac2 (129366916): Ras-related C3 botulinum toxin substrate 2 [K07860]
  rac3b (129352230): Ras-related C3 botulinum toxin substrate 3 [K07861]
  col9a1b (129359576): collagen, type IX, alpha 1b [K08131]
  col9a3 (129370207): collagen alpha-3(IX) chain [K08131]
  129376260: collagen alpha-1(IX) chain-like isoform X1 [K08131]
  col9a2 (129378532): collagen alpha-2(IX) chain [K08131]
  129360033: LOW QUALITY PROTEIN: G1/S-specific cyclin-D2-like [K10151]
  ccnd3 (129355918): G1/S-specific cyclin-D3 [K10152]
  tgfb1a (129358768): transforming growth factor beta-1 [K13375]
  129365360: thrombospondin-1-like [K16857]
  thbs1b (129375324): thrombospondin-1 [K16857]
  pgfb (129365607): placenta growth factor [K16859]
  pgfa (129369060): placenta growth factor [K16859]
  fermt1 (129369016): kindlin 1 [K17082]
  fermt2 (129365276): kindlin 2 [K17083]
  fermt3b (129362586): fermitin family homolog 3b isoform X1 [K17084]
  pdgfba (129367152): uncharacterized protein si:ch211-79m20.1 [K17386]
  col2a1b (129353904): collagen type II alpha [K19719]
  col2a1a (129370320): collagen type II alpha [K19719]
  fras1 (129366040): extracelluar matrix protein FRAS1 [K23379]
  frem2b (129358923): FRAS1-related extracelluar matrix protein 1/2 [K23380]
  frem2a (129373593): FRAS1-related extracelluar matrix protein 1/2 [K23380]
  frem1a (129376902): FRAS1-related extracelluar matrix protein 1/2 [K23380]
  frem1b (129380017): FRAS1-related extracelluar matrix protein 1/2 [K23380]
  flnba (129372683): filamin-B [K27392]
